Pag.B14G000647.1.v3.1
Organism: Populus alba x Populus glandulosa

Ligands in cell-cell communication lists:
- Pag.A06G000956.1.v3.1: listed by PlantPhoneDB; from orthologs
- Pag.A06G000956.2.v3.1: listed by PlantPhoneDB; from orthologs
- Pag.A16G000818.2.v3.1: listed by PlantPhoneDB; from orthologs
- Pag.B06G000856.2.v3.1: listed by PlantPhoneDB; from orthologs
- Pag.B09G000115.1.v3.1: listed by PlantPhoneDB; from orthologs